Organism: Buchananella hordeovulneris. Proteins placed by automatic annotation (unreviewed entries).

Sub-pathway: IMP from hypoxanthine
Step 1 of 1: hypoxanthine phosphoribosyltransferase (EC 2.4.2.8). Genes: BSZ40_00500 (A0A1Q5PYU9)
  GMP + diphosphate = guanine + 5-phospho-alpha-D-ribose 1-diphosphate [RHEA:25424]
  IMP + diphosphate = hypoxanthine + 5-phospho-alpha-D-ribose 1-diphosphate [RHEA:17973]

Pathway: IMP biosynthesis via salvage pathway (purine metabolism) in Buchananella hordeovulneris.
